Organism: Microvirga lotononidis. Proteins placed by automatic annotation (unreviewed entries).

Sub-pathway: malonyl-CoA from acetyl-CoA
Step 1 of 1: biotin carboxylase (EC 6.3.4.14). Genes: MicloDRAFT_00019420 (I4YZS2)
  N(6)-biotinyl-L-lysyl-[protein] + hydrogencarbonate + ATP = N(6)-carboxybiotinyl-L-lysyl-[protein] + ADP + phosphate + H(+) [RHEA:13501]
Step 1 of 1: acetyl-CoA carboxytransferase (EC 2.1.3.15). Genes: accA (MicloDRAFT_00057810, I4YM69), accD (MicloDRAFT_00015310, I4YYL8)
  N(6)-carboxybiotinyl-L-lysyl-[protein] + acetyl-CoA = N(6)-biotinyl-L-lysyl-[protein] + malonyl-CoA [RHEA:54728]

Pathway: malonyl-CoA biosynthesis (lipid metabolism) in Microvirga lotononidis.
